Organism: Davidia involucrata
Source: MapMan bin assignment (PLAZA 5.0)

Genes assigned to this bin (3):
- Dinv34855
- Dinv38595
- Dinv36895

MapMan bin: Protein biosynthesis > translation initiation > Pre-Initiation Complex (PIC) module > eIF2 Met-tRNA binding factor activity > eIF2-GDP recycling complex (eIF2B) > component eIF2B-delta
Identifier: 17.4.1.2.3.4
Parent bin: Protein biosynthesis > translation initiation > Pre-Initiation Complex (PIC) module > eIF2 Met-tRNA binding factor activity > eIF2-GDP recycling complex (eIF2B)
